Glycosylphosphatidylinositol-anchor biosynthesis in Kribbella steppae

Class: Glycolipid biosynthesis. Proteins placed by automatic annotation (unreviewed entries).

Other members. Genes: EV652_108187 (A0A4V2RZ76)
